Organism: Tunturiibacter empetritectus. Proteins placed by automatic annotation (unreviewed entries).

Sub-pathway: (S)-allantoin from urate
Step 1 of 3: factor independent urate hydroxylase (EC 1.7.3.3). Genes: HDF08_000857 (A0A852VAS3)
  urate + O2 + H2O = 5-hydroxyisourate + H2O2 [RHEA:21368]

Pathway: urate degradation (purine metabolism) in Tunturiibacter empetritectus.
